EMBL GEMs Streptomyces himastatinicus ATCC 53653: Aromatic Acid Breakdown
Organism: Streptomyces himastatinicus ATCC 53653
3 reactions and 3 genes.
The model file names no subsystems; reactions are grouped by the subsystem or pathway that their identifiers have in BiGG, VMH, KEGG or MetaCyc, so a group may be only a fragment of its pathway.

- H+ [periplasm] + 3 Hydroxyphenylacetic acid [periplasm] -> H+ [cytosol] + 3 Hydroxyphenylacetic acid [cytosol]. HPA permease, encoded by WP_009714239.1 or WP_039937105.1.
- H+ + NADH + O2 + 3 Hydroxyphenylacetic acid -> H2O + NAD+ + 3-4-Dihydroxyphenylacetate in the cytosol. HPA monooxygenase (EC 1.14.14.9), no gene assigned.
- Phenylacetic acid [extracellular space] <-> Phenylacetic acid [periplasm]. Phenylacetic acid transport via outer membrane porin, encoded by WP_009717563.1.